Pathway: ATP-dependent chromatin remodeling - Quillaja saponaria (soapbark tree)
KEGG pathway qsa03082
Organism: Quillaja saponaria (soapbark tree) (Eukaryotes > Plants > Eudicots > Quillaja family)
The steps and any description are KEGG's general ones. This genome's genes are matched to them by orthology.
Class: Genetic Information Processing > Chromosome

Genes:
- O6P43_003520: Chromatin-remodeling complex ATPase [K11654; EC 5.6.2.-]
- O6P43_021705: Chromatin-remodeling complex ATPase [K11654; EC 5.6.2.-]
- O6P43_000470: Nuclear transcription factor Y subunit B-3 [K02326; EC 2.7.7.7]
- O6P43_028533: DNA polymerase epsilon subunit 3 [K02326; EC 2.7.7.7]
- O6P43_027648: WD-40 repeat-containing protein MSI4-like [K10752]
- O6P43_011452: WD-40 repeat-containing protein [K10752]
- O6P43_002759: WD-40 repeat-containing protein MSI4 [K10752]
- O6P43_013356: WD-40 repeat-containing protein MSI1 [K10752]
- O6P43_032370: WD-40 repeat-containing protein MSI1 [K10752]
- O6P43_022412: WD-40 repeat-containing protein MSI4-like [K10752]
- O6P43_010284: Helicase protein MOM1 [K11642; EC 5.6.2.-]
- O6P43_000346: helicase protein MOM1-like [K11643; EC 5.6.2.-]
- O6P43_015749: CHD3-type chromatin-remodeling factor PICKLE [K11643; EC 5.6.2.-]
- O6P43_000439: Histone deacetylase [K06067; EC 3.5.1.98]
- O6P43_011367: Histone deacetylase [K06067; EC 3.5.1.98]
- O6P43_011369: Histone deacetylase [K06067; EC 3.5.1.98]
- O6P43_028496: Histone deacetylase [K06067; EC 3.5.1.98]
- O6P43_030835: Histone deacetylase [K06067; EC 3.5.1.98]
- O6P43_022671: Histone deacetylase [K06067; EC 3.5.1.98]
- O6P43_017641: ATP-dependent helicase BRM-like [K11647; EC 5.6.2.-]
- O6P43_027247: ATP-dependent helicase BRM-like [K11647; EC 5.6.2.-]
- O6P43_003760: chromatin structure-remodeling complex protein BSH [K11648]
- O6P43_016398: SWI/SNF complex subunit SWI3B [K11649]
- O6P43_023543: SWI/SNF complex subunit SWI3A [K11649]
- O6P43_001914: SWI/SNF complex subunit SWI3D [K11649]
- O6P43_011607: SWI/SNF complex subunit SWI3D [K11649]
- O6P43_019776: SWI/SNF complex subunit SWI3C [K11649]
- O6P43_015149: SWI/SNF complex subunit SWI3C [K11649]
- O6P43_008812: SWI/SNF complex component SNF12 like [K11650]
- O6P43_030732: SWI/SNF complex component SNF12-like [K11650]
- O6P43_004815: SWI/SNF complex component SNF12 like [K11650]
- O6P43_022556: SWI/SNF complex component SNF12-like [K11650]
- O6P43_001957: Actin-related protein [K11340]
- O6P43_016370: Bromodomain-containing protein [K22184]
- O6P43_016434: Bromodomain containing protein [K22184]
- O6P43_011379: Bromodomain-containing protein [K22184]
- O6P43_018773: Bromodomain-containing protein [K22184]
- O6P43_013698: Bromodomain containing protein [K22184]
- O6P43_021182: Bromodomain containing protein [K22184]
- O6P43_010112: DNA helicase INO80 [K11665; EC 5.6.2.-]
- O6P43_006477: DNA helicase INO80 [K11665; EC 5.6.2.-]
- O6P43_014429: INO80 complex subunit C [K11667]
- O6P43_000267: Nuclear factor related to kappa-B-binding protein [K11671]
- O6P43_028308: Nuclear factor related to kappa-B-binding protein [K11671]
- O6P43_007751: Ubiquitin carboxyl-terminal hydrolase [K05610; EC 3.4.19.12]
- O6P43_011321: Ubiquitin carboxyl-terminal hydrolase [K05610; EC 3.4.19.12]
- O6P43_000495: RuvB-like helicase [K04499; EC 5.6.2.4]
- O6P43_028558: RuvB-like helicase [K04499; EC 5.6.2.4]
- O6P43_013621: RuvB-like helicase [K11338; EC 5.6.2.3]
- O6P43_020621: Actin-related protein [K11672]
- O6P43_003249: actin-related protein 9 [K11673]
- O6P43_007282: SWR1-complex protein 4/DNA methyltransferase 1-associated protein [K11324]
- O6P43_010890: SWR1-complex protein 4/DNA methyltransferase 1-associated protein [K11324]
- O6P43_024855: transcription initiation factor TFIID subunit 14b [K11341]
- O6P43_011523: transcription initiation factor TFIID subunit 14b-like [K11341]
- O6P43_033620: transcription initiation factor TFIID subunit 14b [K11341]
- O6P43_017034: SWR1 complex subunit 2 [K11664]
- O6P43_007098: Histone H2A [K11251]
- O6P43_007496: Histone H2A [K11251]
- O6P43_018065: Histone H2A [K11251]
- O6P43_000238: Histone H2A [K11251]
- O6P43_000865: Histone H2A [K11251]
- O6P43_010395: Histone H2A [K11251]
- O6P43_010574: Histone H2A [K11251]
- O6P43_010686: Histone H2A [K11251]
- O6P43_027840: Histone H2A [K11251]
- O6P43_028268: Histone H2A [K11251]
- O6P43_002322: Histone H2A [K11251]
- O6P43_028968: Histone H2A [K11251]
- O6P43_012493: Histone H2A [K11251]
- O6P43_031729: Histone H2A [K11251]
- O6P43_015657: Histone H2A [K11251]
- O6P43_006773: Histone H2A [K11251]
- O6P43_006969: Histone H2A [K11251]
- O6P43_023042: Histone H2A [K11251]
- O6P43_007097: Histone H2A [K11251]
- O6P43_007568: Histone H2A [K11251]
- O6P43_002401: Actin-related protein [K11662]
- O6P43_020410: SWR1 complex subunit 6-like [K11663]
- O6P43_024865: Transformation/transcription domain-associated protein [K08874]
- O6P43_033616: Transformation/transcription domain-associated protein [K08874]
- O6P43_033864: MRG family protein isoform 1 [K11339]
- O6P43_024592: MRG family protein isoform 1 [K11339]
- O6P43_018971: MRG family protein, putative isoform 1 [K11339]
- O6P43_016022: MRG family protein isoform 1 [K11339]
- O6P43_013159: Enhancer of polycomb-like protein [K11322]
- O6P43_010512: chromatin modification-related protein MEAF6-like [K11344]
- O6P43_006904: chromatin modification-related protein MEAF6-like [K11344]
